Pyrroloquinoline quinone biosynthesis in Methylobacterium gnaphalii

Class: Cofactor biosynthesis. Proteins placed by automatic annotation (unreviewed entries).

Member: pyrroloquinoline-quinone synthase (EC 1.3.3.11). Genes: pqqC (MGN01_05010, A0A512JFD5)
  6-(2-amino-2-carboxyethyl)-7,8-dioxo-1,2,3,4,7,8-hexahydroquinoline-2,4-dicarboxylate + 3 O2 = pyrroloquinoline quinone + 2 H2O2 + 2 H2O + H(+) [RHEA:10692]
Member: PqqA peptide cyclase (EC 1.21.98.4). Genes: pqqE (MGN01_05020, A0A512JFC9)
  [PQQ precursor protein] + S-adenosyl-L-methionine = E-Y cross-linked-[PQQ precursor protein] + 5'-deoxyadenosine + L-methionine + H(+) [RHEA:56836]
Other members. Genes: pqqB (MGN01_05000, A0A512JFD0)
